Triacylglycerol biosynthesis in Amniculicola lignicola CBS 123094

Class: Glycerolipid metabolism. Proteins placed by automatic annotation (unreviewed entries).

Member: diacylglycerol O-acyltransferase (EC 2.3.1.20). Genes: P154DRAFT_525892 (A0A6A5W5F3)
  an acyl-CoA + a 1,2-diacyl-sn-glycerol = a triacyl-sn-glycerol + CoA [RHEA:10868]
